16S rRNA modification in Secundilactobacillus malefermentans CBA3618

Genome GCF_008033155.1 (Bacilli); 11 of 16 orthologous groups present.

- RsmA, 16S rRNA A1518 and A1519 N6-dimethyltransferase RsmA/KsgA/DIM1 (COG0030; EC 2.1.1.182): FGL90_RS06810 (WP_010620788.1, 296 aa)
- RsmB, 16S rRNA C967 or C1407 C5-methylase, RsmB/RsmF family (COG0144; EC 2.1.1.176): FGL90_RS09570 (WP_010619849.1, 449 aa), FGL90_RS09795 (WP_010619893.1, 447 aa)
- RsmC, 16S rRNA G1207 or 23S rRNA G1835 methylase RsmC/RlmG (COG2813; EC 2.1.1.172;EC 2.1.1.174): FGL90_RS07375 (WP_147657558.1, 200 aa)
- RsmD, 16S rRNA G966 N2-methylase RsmD (COG0742; EC 2.1.1.171): FGL90_RS00750 (WP_147656491.1, 187 aa)
- RsmE, 16S rRNA U1498 N3-methylase RsmE (COG1385; EC 2.1.1.193): FGL90_RS08960 (WP_147657749.1, 248 aa)
- RsmG, 16S rRNA G527 N7-methylase RsmG (COG0357; EC 2.1.1.170): FGL90_RS06230 (WP_010620235.1, 245 aa)
- RmsH, 16S rRNA C1402 N4-methylase RsmH (COG0275; EC 2.1.1.199): FGL90_RS01065 (WP_147656530.1, 314 aa)
- RsmI, 16S rRNA C1402 (ribose-2'-O) methylase RsmI (COG0313; EC 2.1.1.198): FGL90_RS07430 (WP_010620541.1, 293 aa)
- RimM, 16S rRNA maturation factor RimM (COG0806): FGL90_RS09625 (WP_147657841.1, 174 aa)
- RsuA, 16S rRNA U516 or 23S rRNA U2605 pseudouridylate synthase RsuA (COG1187; EC 5.4.99.19): FGL90_RS09150 (WP_010619770.1, 240 aa)
- YbeY, 16S rRNA maturation RNase YbeY (COG0319): FGL90_RS09050 (WP_010619750.1, 160 aa)
Not found in this genome: IMP4 (COG2136), Nop10 (COG2260), Tsr3 (COG2042), GAR1 (COG3277), RlmE (COG0293)
